Pathway: Citrate cycle (TCA cycle) - Nitratireductor rhodophyticola
KEGG pathway nrh00020
Organism: Nitratireductor rhodophyticola (Prokaryotes > Bacteria > Alphaproteobacteria > Nitratireductor)
Projected from a reference pathway through KEGG orthologs, so not all of it need apply to this organism.
Class: Metabolism > Carbohydrate metabolism

Citrate cycle (TCA cycle, Krebs cycle) (module M00009, complete in this genome):
(1) Acetyl-CoA + Oxaloacetate <=> Citrate. Citrate + CoA <=> Acetyl-CoA + H2O + Oxaloacetate (R00351, EC 2.3.3.1). Catalysed by citrate synthase: gltA (T8J41_16230).
(2) Citrate <=> Isocitrate. Citrate <=> cis-Aconitate + H2O (R01325, EC 4.2.1.3). Catalysed by aconitate hydratase: acnA (T8J41_06540). Then: Isocitrate <=> cis-Aconitate + H2O (R01900, EC 4.2.1.3). Catalysed by aconitate hydratase: acnA. Alternatively: Citrate <=> Isocitrate (R01324, EC 4.2.1.3). Catalysed by aconitate hydratase: acnA.
(3) Isocitrate => 2-Oxoglutarate. Isocitrate + NADP+ <=> Oxalosuccinate + NADPH + H+ (R01899, EC 1.1.1.42). Catalysed by isocitrate dehydrogenase: T8J41_17145. Then: Oxalosuccinate <=> 2-Oxoglutarate + CO2 (R00268, EC 1.1.1.42). Catalysed by isocitrate dehydrogenase: T8J41_17145. Alternatively: Isocitrate + NADP+ <=> 2-Oxoglutarate + CO2 + NADPH + H+ (R00267, EC 1.1.1.42). Catalysed by isocitrate dehydrogenase: T8J41_17145.
(4) 2-Oxoglutarate + Enzyme N6-(lipoyl)lysine => [Dihydrolipoyllysine-residue succinyltransferase] S-succinyldihydrolipoyllysine. 2-Oxoglutarate + Thiamin diphosphate <=> 3-Carboxy-1-hydroxypropyl-ThPP + CO2 (R00621, EC 1.2.4.2). Catalysed by 2-oxoglutarate dehydrogenase E1 component: T8J41_08345. Then: 3-Carboxy-1-hydroxypropyl-ThPP + Enzyme N6-(lipoyl)lysine <=> [Dihydrolipoyllysine-residue succinyltransferase] S-succinyldihydrolipoyllysine + Thiamin diphosphate (R03316, EC 1.2.4.2). Catalysed by 2-oxoglutarate dehydrogenase E1 component: T8J41_08345. Alternatively: 2-Oxoglutarate + Enzyme N6-(lipoyl)lysine <=> [Dihydrolipoyllysine-residue succinyltransferase] S-succinyldihydrolipoyllysine + CO2 (R01700, EC 1.2.4.2). Catalysed by 2-oxoglutarate dehydrogenase E1 component: T8J41_08345.
(5) [Dihydrolipoyllysine-residue succinyltransferase] S-succinyldihydrolipoyllysine <=> Succinyl-CoA + Enzyme N6-(dihydrolipoyl)lysine. Succinyl-CoA + Enzyme N6-(dihydrolipoyl)lysine <=> CoA + [Dihydrolipoyllysine-residue succinyltransferase] S-succinyldihydrolipoyllysine (R02570, EC 2.3.1.61). Catalysed by 2-oxoglutarate dehydrogenase E2 component (dihydrolipoamide succinyltransferase): odhB (T8J41_08340).
(6) Enzyme N6-(dihydrolipoyl)lysine <=> Enzyme N6-(lipoyl)lysine. Enzyme N6-(dihydrolipoyl)lysine + NAD+ <=> Enzyme N6-(lipoyl)lysine + NADH + H+ (R07618, EC 1.8.1.4). Catalysed by dihydrolipoyl dehydrogenase: lpdA (T8J41_08330), lpdA (T8J41_16105).
(7) Succinyl-CoA <=> Succinate. ATP + Succinate + CoA <=> ADP + Orthophosphate + Succinyl-CoA (R00405, EC 6.2.1.5). Catalysed by succinyl-CoA synthetase alpha subunit: sucD (T8J41_08350); succinyl-CoA synthetase beta subunit: sucC (T8J41_08355).
(8) Succinate <=> Fumarate. Quinone + Succinate <=> Hydroquinone + Fumarate (R02164, EC 1.3.5.1). Catalysed by succinate dehydrogenase flavoprotein subunit: sdhA (T8J41_07265); succinate dehydrogenase iron-sulfur subunit: T8J41_07270; succinate dehydrogenase cytochrome b subunit: sdhC (T8J41_07255); succinate dehydrogenase membrane anchor subunit: sdhD (T8J41_07260).
(9) Fumarate <=> (S)-Malate. (S)-Malate <=> Fumarate + H2O (R01082, EC 4.2.1.2). Catalysed by fumarate hydratase subunit alpha: T8J41_15500; fumarate hydratase subunit beta: T8J41_15495; fumarate hydratase, class II: fumC (T8J41_01565).
(10) (S)-Malate <=> Oxaloacetate. (S)-Malate + NAD+ <=> Oxaloacetate + NADH + H+ (R00342, EC 1.1.1.37). Catalysed by malate dehydrogenase: mdh (T8J41_08360).

Pyruvate oxidation, pyruvate => acetyl-CoA (module M00307, complete in this genome):
(1) Pyruvate + Thiamin diphosphate => 2-(alpha-Hydroxyethyl)thiamine diphosphate. Pyruvate + Thiamin diphosphate <=> 2-(alpha-Hydroxyethyl)thiamine diphosphate + CO2 (R00014, EC 1.2.4.1). Catalysed by pyruvate dehydrogenase E1 component subunit alpha: pdhA (T8J41_16130); pyruvate dehydrogenase E1 component subunit beta: T8J41_16125.
(2) 2-(alpha-Hydroxyethyl)thiamine diphosphate + Enzyme N6-(lipoyl)lysine <=> [Dihydrolipoyllysine-residue acetyltransferase] S-acetyldihydrolipoyllysine + Thiamin diphosphate (R03270, EC 1.2.4.1). Catalysed by pyruvate dehydrogenase E1 component subunit alpha: pdhA; pyruvate dehydrogenase E1 component subunit beta: T8J41_16125.
(3) [Dihydrolipoyllysine-residue acetyltransferase] S-acetyldihydrolipoyllysine <=> Acetyl-CoA + Enzyme N6-(dihydrolipoyl)lysine. Acetyl-CoA + Enzyme N6-(dihydrolipoyl)lysine <=> CoA + [Dihydrolipoyllysine-residue acetyltransferase] S-acetyldihydrolipoyllysine (R02569, EC 2.3.1.12). Catalysed by pyruvate dehydrogenase E2 component (dihydrolipoyllysine-residue acetyltransferase): T8J41_06960, T8J41_16120.
  Alternative to steps 1-3: Pyruvate => Acetyl-CoA. Pyruvate + CoA + NAD+ <=> Acetyl-CoA + CO2 + NADH + H+ (R00209, EC 1.2.1.104). Catalysed by pyruvate dehydrogenase E1 component subunit alpha: pdhA; pyruvate dehydrogenase E1 component subunit beta: T8J41_16125; dihydrolipoyl dehydrogenase: lpdA; pyruvate dehydrogenase E2 component (dihydrolipoyllysine-residue acetyltransferase): T8J41_06960, T8J41_16120.
(4) Enzyme N6-(dihydrolipoyl)lysine <=> Enzyme N6-(lipoyl)lysine. Reaction R07618 (lpdA), as in step 6 of module M00009.

Further reactions:
  Oxaloacetate => Phosphoenolpyruvate. ATP + Oxaloacetate <=> ADP + Phosphoenolpyruvate + CO2 (R00341, EC 4.1.1.49). Catalysed by phosphoenolpyruvate carboxykinase (ATP): T8J41_05995.
  Pyruvate => Oxaloacetate. ATP + Pyruvate + HCO3- <=> ADP + Orthophosphate + Oxaloacetate (R00344, EC 6.4.1.1). Catalysed by pyruvate carboxylase: pyc (T8J41_08170).

Modules complete in this genome:
  Citrate cycle, first carbon oxidation, oxaloacetate => 2-oxoglutarate (M00010)
  Citrate cycle, second carbon oxidation, 2-oxoglutarate => oxaloacetate (M00011)
  Gluconeogenesis, oxaloacetate => fructose-6P (M00003)
  Citrate cycle (TCA cycle, Krebs cycle) (M00009)
  Pyruvate oxidation, pyruvate => acetyl-CoA (M00307)
